# Cationic antimicrobial peptide (CAMP) resistance - Bacteroides pectinophilus
KEGG pathway bpen01503
Organism: Bacteroides pectinophilus (Prokaryotes > Bacteria > Clostridia > unclassified Eubacteriales)
Projected from a reference pathway through KEGG orthologs, so not all of it need apply to this organism.
Class: Human Diseases > Drug resistance: antimicrobial

Cationic antimicrobial peptides (CAMPs) play an important role in host defense against microbial infection and are key components of the innate immune response. These are found among all classes of life ranging from prokaryotes to humans. In addition to the natural peptides, thousands of synthetic variants have been produced. CAMPs weaken the integrity of the bacterial inner and outer membranes and subsequently kill bacterial cells. On the other hand, bacteria have developed a number of mechanisms against CAMPs. These resistance mechanisms include decreased affinity to CAMPs by substitution of anionic cell surface constituents with cationic molecules; biosynthesis and crosslinking of cell envelope components; external trapping mechanisms that bind or neutralize the CAMPs by direct secretion of proteins, or the release of CAMPs binding molecules from the host cell surface; membrane efflux pumps; and production of peptidases.

[Genes]
  NQ488_04975: N-acetylmuramoyl-L-alanine amidase [K01448; EC 3.5.1.28]
  NQ488_13100: N-acetylmuramoyl-L-alanine amidase [K01448; EC 3.5.1.28]
  NQ488_02920: trypsin-like peptidase domain-containing protein [K04771; EC 3.4.21.107]
